HSPA14
Organism: Homo sapiens

Predicted complexes listed under this subunit:
1. HSPA14, NFAM1 [hu.MAP]
2. NUDT14, HSPA14 [hu.MAP3]
3. HSPA14, DNAJC2, EIF2A [hu.MAP2]
4. NUDT14, HSPA14, DNAJC2 [hu.MAP3]
5. EDF1, HSPA14, DNAJC2, EIF2A [hu.MAP2]
6. NUDT14, HSPA14, TST, DNAJC2 [hu.MAP3]
7. HSPA14, CWF19L1, TOPBP1, DNAJC2, EIF2A [hu.MAP]
8. DENR, HSPA14, DOCK11, OTUD6B, NFAM1, MCTS1 [hu.MAP2]
9. EDF1, HSPA14, ZNF598, NFAM1, DNAJC2, EIF2A [hu.MAP2]
10. PRC1, EDF1, FKBP3, HSPA14, ZNF598, NFAM1, DNAJC2, EIF2A, CUTC [hu.MAP2]
11. DENR, PRC1, FKBP3, HSPA14, OTUD6B, NFAM1, OTUB1, MCTS1, POFUT2 [hu.MAP2]
12. PRC1, EDF1, FKBP3, HSPA14, ZNF598, NFAM1, C15orf40, DNAJC2, HELLS, CUTC [hu.MAP2]